putrescine biosynthesis III

Organism: Oryza glaberrima
Source: OglaberrimaCyc enzyme list, placed on PMN pathways by enzyme name (computationally predicted pathway/genome database)

Reaction steps:
1. H2O + L-arginine => urea + L-ornithine (EC 3.5.3.1; ARGINASE-RXN)
   enzyme: arginase, encoded by ORGLA04G0003200
2. L-ornithine + H+ => putrescine + CO2 (EC 4.1.1.17; ORNDECARBOX-RXN)
   enzyme: ornithine decarboxylase, encoded by ORGLA04G0012500

Genes (2): ORGLA04G0003200, ORGLA04G0012500

Identifier: PWY-46
Synonyms: ODC pathway
Pathway class: Putrescine Biosynthesis
Part of: superpathway of polyamine biosynthesis II
Linked pathways: putrescine -> spermidine biosynthesis I
Evidence in the reference record: experimental

Summary (from the reference record of this pathway):
General Backround The polyamines (the most common of which are putrescine, spermidine, and spermine) are a group of positively charged organic polycations that are involved in many biological processes, including binding to nucleic acids, stabilizing membranes, and stimulating several enzymes [PMID 3157043, 4873311, 1409623, 2185470]. While it is clear that polyamines are essential for normal cell growth, we still do not fully understand their specific molecular functions in vivo [PMID 3157043]. putrescine and spermidine are found in all life forms, and spermine is found mostly in eukaryotes. putrescine can be formed either directly from L-ornithine by ornithine decarboxylase (ODC) (see putrescine biosynthesis III) or indirectly from L-arginine by arginine decarboxylase (ADC) (see putrescine biosynthesis I and putrescine biosynthesis II). While the ODC pathway was considered the only mammalian pathway for polyamine biosynthesis, recently the presence of the ADC pathway in mammals has been demonstrated [PMID 11804860, 14738999]. In higher plants the presence of both pathways has been known for some time [PMID 11537482]. In bacteria, both pathways are common, and are often found side by side in the same organism [PMID 3157043]. About This Pathway In the ODC pathway putrescine is generated in a single reaction from L-ornithine by the enzyme ornithine decarboxylase. L-ornithine can be decarboxylated into putrescine for two purposes - either anabolically, for the generation of putrescine as a polyamine on its own, or as a precursor of spermidine, or catabolically, as a carbon and nitrogen source. Catabolic L-ornithine degradation is illustrated in the pathway superpathway of ornithine degradation. Enteric bacteria possess two forms of ornithine decarboxylase, a biosynthetic (or constitutive) form (for example, ornithine decarboxylase, biosynthetic), apparently present in all strains of Escherichia coli, and a biodegradative (or inducible) form (for example, ornithine decarboxylase, degradative), which is present in only some strains of Escherichia coli [PMID 3157043, 1939141]. Other organisms, such as Pseudomonas aeruginosa appear to have only a single ornithine decarboxylase, which is regulated in a complex manner to ensure proper expression for both polyamine biosynthesis and catabolism. Biosynthetic ornithine decarboxylase is inhibited by both putrescine and spermidine, and is activated by GTP and other nucleotides [PMID 4370496]. A synthetic compound, difluoromethylornithine, is a very potent mechanism-based (suicide) irreversible inhibitor of most ornithine decarboxylases, which has attracted much attention [PMID 6421528]. Interestingly, the Escherichia coli K-12 enzyme is completely immune to this inhibitor [PMID 6800359]. The formation of putrescine by the catalytic action of ornithine decarboxylase in Saccharomyces cerevisiae has been determined utilizing null mutants of the encoding gene (Δspe1) which are unable to grow but can be rescued by addition of polyamines to the growth medium [PMID 7929015, 7492339]. The regulation of the ornithine decarboxylase activity in yeast has been proposed to occur via an antizyme-like mechanism which controls the degradation of the enzyme [PMID 11535806].
